L-arginine degradation via AST pathway in Erythrobacter litoralis

Class: Amino-acid degradation. Proteins placed by automatic annotation (unreviewed entries).

Sub-pathway: L-glutamate and succinate from L-arginine
Step 2 of 5: N-succinylarginine dihydrolase (EC 3.5.3.23). Genes: astB (EH32_12930, A0A074MK24)
  N(2)-succinyl-L-arginine + 2 H2O + 2 H(+) = N(2)-succinyl-L-ornithine + 2 NH4(+) + CO2 [RHEA:19533]
